A KEGG organism pathway
Organism: Enterobacter huaxiensis (Prokaryotes > Bacteria > Enterobacteria > Enterobacter)
Projected from a reference pathway through KEGG orthologs, so not all of it need apply to this organism.

## Reaction sequence 1
Step 1: L-Aspartate => 4-Phospho-L-aspartate. ATP + L-Aspartate <=> ADP + 4-Phospho-L-aspartate (R00480, EC 2.7.2.4). Catalysed by aspartate kinase: lysC (D5067_0021920); bifunctional aspartokinase / homoserine dehydrogenase 1: thrA (D5067_0019645); bifunctional aspartokinase / homoserine dehydrogenase 2: D5067_0022755.
Step 2: 4-Phospho-L-aspartate => L-Aspartate 4-semialdehyde. L-Aspartate 4-semialdehyde + Orthophosphate + NADP+ <=> 4-Phospho-L-aspartate + NADPH + H+ (R02291, EC 1.2.1.11). Catalysed by aspartate-semialdehyde dehydrogenase: asd (D5067_0001565).
Step 3: L-Aspartate 4-semialdehyde => (2S,4S)-4-Hydroxy-2,3,4,5-tetrahydrodipicolinate. L-Aspartate 4-semialdehyde + Pyruvate <=> (2S,4S)-4-Hydroxy-2,3,4,5-tetrahydrodipicolinate + H2O (R10147, EC 4.3.3.7). Catalysed by 4-hydroxy-tetrahydrodipicolinate synthase: dapA (D5067_0006520).
Step 4: (2S,4S)-4-Hydroxy-2,3,4,5-tetrahydrodipicolinate => 2,3,4,5-Tetrahydrodipicolinate. 2,3,4,5-Tetrahydrodipicolinate + NAD+ + H2O <=> (2S,4S)-4-Hydroxy-2,3,4,5-tetrahydrodipicolinate + NADH + H+ (R04198, EC 1.17.1.8). Catalysed by 4-hydroxy-tetrahydrodipicolinate reductase: dapB (D5067_0019470). Alternatively: 2,3,4,5-Tetrahydrodipicolinate + NADP+ + H2O <=> (2S,4S)-4-Hydroxy-2,3,4,5-tetrahydrodipicolinate + NADPH + H+ (R04199, EC 1.17.1.8). Catalysed by 4-hydroxy-tetrahydrodipicolinate reductase: dapB.
Step 5: 2,3,4,5-Tetrahydrodipicolinate => N-Succinyl-2-L-amino-6-oxoheptanedioate. Succinyl-CoA + 2,3,4,5-Tetrahydrodipicolinate + H2O <=> CoA + N-Succinyl-2-L-amino-6-oxoheptanedioate (R04365, EC 2.3.1.117). Catalysed by 2,3,4,5-tetrahydropyridine-2,6-dicarboxylate N-succinyltransferase: dapD (D5067_0018835).
Step 6: N-Succinyl-2-L-amino-6-oxoheptanedioate <=> N-Succinyl-LL-2,6-diaminoheptanedioate. N-Succinyl-LL-2,6-diaminoheptanedioate + 2-Oxoglutarate <=> N-Succinyl-2-L-amino-6-oxoheptanedioate + L-Glutamate (R04475, EC 2.6.1.17). Catalysed by acetylornithine/N-succinyldiaminopimelate aminotransferase: D5067_0001835.
Step 7: N-Succinyl-LL-2,6-diaminoheptanedioate => LL-2,6-Diaminoheptanedioate. N-Succinyl-LL-2,6-diaminoheptanedioate + H2O <=> Succinate + LL-2,6-Diaminoheptanedioate (R02734, EC 3.5.1.18). Catalysed by succinyl-diaminopimelate desuccinylase: dapE (D5067_0006555).
Step 8: LL-2,6-Diaminoheptanedioate <=> meso-2,6-Diaminoheptanedioate (R02735, EC 5.1.1.7). Catalysed by diaminopimelate epimerase: dapF (D5067_0000910).
Step 9: meso-2,6-Diaminoheptanedioate => L-Lysine. meso-2,6-Diaminoheptanedioate <=> L-Lysine + CO2 (R00451, EC 4.1.1.20). Catalysed by diaminopimelate decarboxylase: lysA (D5067_0004510).

## Further reactions
2-Oxoadipate <=> L-2-Aminoadipate. L-2-Aminoadipate + 2-Oxoglutarate <=> 2-Oxoadipate + L-Glutamate (R01939, EC 2.6.1.39). Catalysed by 2-aminoadipate transaminase: D5067_0005470.
meso-2,6-Diaminoheptanedioate => UDP-N-acetylmuramoyl-L-alanyl-gamma-D-glutamyl-meso-2,6-diaminopimelate. ATP + UDP-N-acetylmuramoyl-L-alanyl-D-glutamate + meso-2,6-Diaminoheptanedioate <=> ADP + Orthophosphate + UDP-N-acetylmuramoyl-L-alanyl-gamma-D-glutamyl-meso-2,6-diaminopimelate (R02788, EC 6.3.2.13). Catalysed by UDP-N-acetylmuramoyl-L-alanyl-D-glutamate--2,6-diaminopimelate ligase: murE (D5067_0019260).
UDP-N-acetylmuramoyl-L-alanyl-gamma-D-glutamyl-meso-2,6-diaminopimelate => UDP-N-acetylmuramoyl-L-alanyl-D-glutamyl-6-carboxy-L-lysyl-D-alanyl-D-alanine. ATP + UDP-N-acetylmuramoyl-L-alanyl-gamma-D-glutamyl-meso-2,6-diaminopimelate + D-Alanyl-D-alanine <=> ADP + Orthophosphate + UDP-N-acetylmuramoyl-L-alanyl-D-glutamyl-6-carboxy-L-lysyl-D-alanyl-D-alanine (R04617, EC 6.3.2.10). Catalysed by UDP-N-acetylmuramoyl-tripeptide--D-alanyl-D-alanine ligase: murF (D5067_0019255).
L-Homoserine <=> L-Aspartate 4-semialdehyde. L-Homoserine + NAD+ <=> L-Aspartate 4-semialdehyde + NADH + H+ (R01773, EC 1.1.1.3). Catalysed by bifunctional aspartokinase / homoserine dehydrogenase 1: thrA; bifunctional aspartokinase / homoserine dehydrogenase 2: D5067_0022755.
L-Homoserine <=> L-Aspartate 4-semialdehyde. L-Homoserine + NADP+ <=> L-Aspartate 4-semialdehyde + NADPH + H+ (R01775, EC 1.1.1.3). Catalysed by bifunctional aspartokinase / homoserine dehydrogenase 1: thrA; bifunctional aspartokinase / homoserine dehydrogenase 2: D5067_0022755.

## Compounds on the reference map, across all species
Acetyl-CoA; 2-Oxoglutarate; L-Lysine; L-Aspartate; L-Homoserine; 2-Oxoadipate; L-Aspartate 4-semialdehyde; N6-(L-1,3-Dicarboxypropyl)-L-lysine; LL-2,6-Diaminoheptanedioate; meso-2,6-Diaminoheptanedioate; L-2-Aminoadipate; (R)-2-Hydroxybutane-1,2,4-tricarboxylate; 4-Phospho-L-aspartate; L-2-Amino-6-oxoheptanedioate; 2,3,4,5-Tetrahydrodipicolinate; (Z)-But-1-ene-1,2,4-tricarboxylate; L-2-Aminoadipate 6-semialdehyde; N6-Acetyl-LL-2,6-diaminoheptanedioate; N-Succinyl-LL-2,6-diaminoheptanedioate; N-Succinyl-2-L-amino-6-oxoheptanedioate; UDP-N-acetylmuramoyl-L-alanyl-gamma-D-glutamyl-meso-2,6-diaminopimelate; UDP-N-acetylmuramoyl-L-alanyl-D-glutamyl-6-carboxy-L-lysyl-D-alanyl-D-alanine; alpha-Aminoadipoyl-S-acyl enzyme; N-Acetyl-L-2-amino-6-oxopimelate; L-2-Aminoadipate adenylate; Homoisocitrate; L-Pyrrolysine; LysW-gamma-L-alpha-aminoadipate; LysW-gamma-L-alpha-aminoadipyl 6-phosphate; LysW-gamma-L-alpha-aminoadipate 6-semialdehyde; LysW-gamma-L-lysine; (2S,4S)-4-Hydroxy-2,3,4,5-tetrahydrodipicolinate; (2R,3R)-3-Methylornithine; (2R,3R)-3-Methylornithinyl-N6-lysine; (2R,3R)-3-Methylglutamyl-5-semialdehyde-N6-lysine

This pathway is Lysine biosynthesis - Enterobacter huaxiensis.
KEGG pathway ehu00300
Class: Metabolism > Amino acid metabolism

## Modules complete in this genome
Lysine biosynthesis, succinyl-DAP pathway, aspartate => lysine (M00016)

## Related pathways
Glycolysis / Gluconeogenesis; Citrate cycle (TCA cycle); Alanine, aspartate and glutamate metabolism; Glycine, serine and threonine metabolism; Lysine degradation; Peptidoglycan biosynthesis; Pyruvate metabolism
